FoF1-type ATP synthase in Wenzhouxiangella marina KCTC 42284

Genome GCF_001187785.1 (Gammaproteobacteria); 8 of 12 orthologous groups present.

- AtpA, FoF1-type ATP synthase, alpha subunit (COG0056; EC 7.1.2.2): WM2015_RS00720 (WP_049724241.1, 515 aa)
- AtpD, FoF1-type ATP synthase, beta subunit (COG0055; EC 7.1.2.2): WM2015_RS00730 (WP_049724243.1, 463 aa)
- AtpG, FoF1-type ATP synthase, gamma subunit (COG0224; EC 7.1.2.2): WM2015_RS00725 (WP_049724242.1, 287 aa)
- AtpH, FoF1-type ATP synthase, delta subunit (COG0712; EC 7.1.2.2): WM2015_RS00715 (WP_049724240.1, 178 aa)
- AtpC, FoF1-type ATP synthase, epsilon subunit (COG0355; EC 7.1.2.2): WM2015_RS00735 (WP_049724244.1, 141 aa)
- AtpB, FoF1-type ATP synthase, membrane subunit a (COG0356; EC 7.1.2.2): WM2015_RS00700 (WP_049726917.1, 258 aa)
- AtpF, FoF1-type ATP synthase, membrane subunit b or b' (COG0711; EC 7.1.2.2): WM2015_RS00710 (WP_049724239.1, 157 aa)
- AtpE, FoF1-type ATP synthase, membrane subunit c/Archaeal/vacuolar-type H+-ATPase, subunit K (COG0636; EC 7.1.2.2): WM2015_RS00705 (WP_049724238.1, 89 aa)
Not found in this genome: AtpI (COG3312), AtpZ (COG5336), Atp1 (COG5756), AtpR (COG5757)
